EMBL GEMs Aquimarina pacifica SW150: Anaplerotic Reactions
Organism: Aquimarina pacifica SW150
7 reactions and 8 genes.
The model file names no subsystems; reactions are grouped by the subsystem or pathway that their identifiers have in BiGG, VMH, KEGG or MetaCyc, so a group may be only a fragment of its pathway.

1. Isocitrate lyase (ICL), EC 4.1.3.1
   Isocitrate => Glyoxylate + Succinate  (cytosol)
   Genes: WP_025742438.1

2. Malate synthase (MALS), EC 2.3.3.9
   Acetyl-CoA + Glyoxylate + H2O => CoA + H+ + L-Malate  (cytosol)
   Genes: WP_025742439.1

3. Malic enzyme (NADP) (ME2), EC 1.1.1.40
   L-Malate + NADP+ => CO2 + NADPH + Pyruvate  (cytosol)
   Genes: WP_025741005.1

4. Inorganic diphosphatase (PPA), EC 3.6.1.1
   H2O + Diphosphate => H+ + 2 Phosphate  (cytosol)
   Genes: WP_025741190.1 or WP_025741353.1 or WP_025742086.1

5. Inorganic triphosphatase (PPA2), EC 3.6.1.25
   H2O + Inorganic triphosphate => H+ + Phosphate + Diphosphate  (cytosol)
   Genes: WP_025741353.1 or WP_025742086.1

6. Phosphoenolpyruvate carboxylase (PPC), EC 4.1.1.31
   CO2 + H2O + Phosphoenolpyruvate => H+ + Oxaloacetate + Phosphate  (cytosol)
   Genes: WP_025740219.1

7. Phosphoenolpyruvate carboxykinase (PPCK), EC 4.1.1.49
   ATP + Oxaloacetate => ADP + CO2 + Phosphoenolpyruvate  (cytosol)
   Genes: WP_025743402.1